L-homocysteine biosynthesis in Pseudogulbenkiania ferrooxidans 2002

Class: Amino-acid biosynthesis. Proteins placed by automatic annotation (unreviewed entries).

Sub-pathway: L-homocysteine from S-adenosyl-L-homocysteine
Step 1 of 1: adenosylhomocysteinase (EC 3.13.2.1). Genes: ahcY (FuraDRAFT_1414, B9Z229)
  S-adenosyl-L-homocysteine + H2O = L-homocysteine + adenosine [RHEA:21708]
